# Toluene degradation - Xanthomonas hydrangeae
KEGG pathway xhd00623
Organism: Xanthomonas hydrangeae (Prokaryotes > Bacteria > other Gammaproteobacteria > Xanthomonas)
The steps and any description are KEGG's general ones. This genome's genes are matched to them by orthology.
Class: Metabolism > Xenobiotics biodegradation and metabolism

[Reactions]
Benzaldehyde => Benzoate. Benzaldehyde + NAD+ + H2O <=> Benzoate + NADH + H+ (R01419, EC 1.2.1.28). Catalysed by benzaldehyde dehydrogenase (NAD): xylC (LMG31886_03960).
3-Hydroxybenzaldehyde => 3-Hydroxybenzoate. 3-Hydroxybenzaldehyde + NAD+ + H2O <=> 3-Hydroxybenzoate + NADH + H+ (R07667, EC 1.2.1.28). Catalysed by benzaldehyde dehydrogenase (NAD): xylC.
4-Hydroxybenzaldehyde => 4-Hydroxybenzoate. 4-Hydroxybenzaldehyde + NAD+ + H2O <=> 4-Hydroxybenzoate + NADH + H+ (R01293, EC 1.2.1.28). Catalysed by benzaldehyde dehydrogenase (NAD): xylC.
3-Chloro-2-methyldienelactone => 3-Chloro-2-methylmaleylacetate. 3-Chloro-2-methyldienelactone + H2O <=> 3-Chloro-2-methylmaleylacetate (R09220, EC 3.1.1.45). Catalysed by carboxymethylenebutenolidase: LMG31886_06260, LMG31886_16030.
2-Chloro-5-methyl-cis-dienelactone => 2-Chloro-5-methylmaleylacetate. 2-Chloro-5-methyl-cis-dienelactone + H2O <=> 2-Chloro-5-methylmaleylacetate (R09222, EC 3.1.1.45). Catalysed by carboxymethylenebutenolidase: LMG31886_06260, LMG31886_16030.
